Organism: Coccomyxa subellipsoidea C-169
Source: CsubellipsoideaCyc 1.0 (computationally predicted pathway/genome database)

Steps:
1. all-trans-lycopene => γ-carotene (EC 5.5.1.19)
   no enzyme is linked to this step in the database
2. γ-carotene => all-trans-β-carotene (EC 5.5.1.19)
   no enzyme is linked to this step in the database

The pathway described above is: β-carotene biosynthesis

Identifier: PWY-5943
Pathway class: Carotenoid Biosynthesis; Tetraterpenoid Biosynthesis
Linked pathways: all-trans-β-carotene -> zeaxanthin biosynthesis; all-trans-lycopene -> trans-lycopene biosynthesis II (plants)
Evidence: curator inference

Summary:
Supporting evidence for this pathway in Coccomyxa subellipsoidea C-169: This pathway is on the list of Ubiquitous Plant Pathways, which includes pathways that are thought to be present in all or most land plants. 

Summary from MetaCyc:

General Background

Carotenoids with cyclic ends are integral constituents of plants, algae and cyanobacteria photosynthetic reaction centers. They are also found in some non-photosynthetic bacteria, such as some strains of Pantoea and Myxococcales [PMID 4340261, 2254247, 1946693]. Animals, including humans, cannot synthesize carotenoids, although they are an essential source of retinoids and vitamin A. These isoprenoids pigments are lipid-soluble and are involved in a variety of functions including: protection against photooxidative stress through energy-dissipation of excess light absorbed by the antenna pigments; light-harvest for photosynthesis; the prominent lutein, as well as zeaxanthin, are involved in the reduction of cataract and macular degeneration; others are exploited as coloring agents in flowers and fruits to attract pollinators (and in industry as food colorant) and agents of seed dispersal; finally they are precursors for the plant growth hormone abscisic acid and vitamin A (for a succinct review of the applications of carotenoids, see [PMID 15012246]).

Carotenoids are C40 isoprenoids which consist of eight isoprene units and can be divided in two major groups: carotenes and xanthophylls. Carotenes are linear or cyclized hydrocarbons such as lycopene, α-carotene and β-carotene. Xanthophylls are oxygenated derivatives (epoxy, keto or hydroxyl groups) of carotenes; for example: lutein and zeaxanthin. The carotenoid composition varies from species to species; the concentration and composition of xanthophylls are affected by light intensity and the accumulation of specific carotenoids in fruit and flower chromoplasts is a highly, developmentally regulated process [PMID 12232210, 8485401]. Important carotenoids variations are observed during fruit ripening (for review, see [PMID 10205893]). Higher plant chloroplasts typically accumulate lutein, β-carotene, violaxanthin and neoxanthin in the thylakoid membrane-bound photosystems [PMID 1885603]. β-Carotene is generally found in the reaction center where it plays a critical photoprotective role by quenching triplet chlorophyll and singlet oxygen, and can undergo rapid degradation during photooxidation. Adjacent to the reaction centers, in the core complex proteins, β-carotene and lutein can be found [PMID 1885603, 8444169]. Finally, the surrounding antenna complexes contain xanthophylls (lutein, violaxanthin and neoxanthin) [PMID 1885603, 8444169]. In the chromoplasts of ripening fruits and flower petals, and in the chloroplasts of senescing leaves, the carotenoids are found in membranes or in oil bodies or other structures within the stroma.

About This Pathway

An important branch-point in the biosynthesis of carotenoids lies in the cyclization of the linear, pink all-trans-lycopene into carotenes with all-β-, all-ε- or mixed β and ε rings. The cyclization reactions are catalyzed by lycopene β- or ε-cyclases. These cyclases all share a conserved amino acid sequence signature and bind dinucleotides such as FAD and NADP [PMID 8837512], but otherwise share little resemblance.

A single cyclization performed by a lycopene β-cyclase adds a β ring at one end, resulting in γ-carotene. A second cyclization at the other end produces all-trans-β-carotene.
